Isopentenyl diphosphate biosynthesis via DXP pathway in Pedobacter frigidisoli

Class: Isoprenoid biosynthesis. Proteins placed by automatic annotation (unreviewed entries).

Sub-pathway: isopentenyl diphosphate from 1-deoxy-D-xylulose 5-phosphate
Step 1 of 6: 1-deoxy-D-xylulose-5-phosphate reductoisomerase (EC 1.1.1.267). Genes: dxr (EZ449_11515, A0A4R0NZW1)
  2-C-methyl-D-erythritol 4-phosphate + NADP(+) = 1-deoxy-D-xylulose 5-phosphate + NADPH + H(+) [RHEA:13717]
Step 2 of 6: 2-C-methyl-D-erythritol 4-phosphate cytidylyltransferase (EC 2.7.7.60). Genes: ispD (EZ449_08900, A0A4R0P147)
  2-C-methyl-D-erythritol 4-phosphate + CTP + H(+) = 4-CDP-2-C-methyl-D-erythritol + diphosphate [RHEA:13429]
Step 3 of 6: 4-(cytidine 5'-diphospho)-2-C-methyl-D-erythritol kinase (EC 2.7.1.148). Genes: ispE (EZ449_17620, A0A4R0NXQ4)
  4-CDP-2-C-methyl-D-erythritol + ATP = 4-CDP-2-C-methyl-D-erythritol 2-phosphate + ADP + H(+) [RHEA:18437]
Step 4 of 6: 2-C-methyl-D-erythritol 2,4-cyclodiphosphate synthase (EC 4.6.1.12). Genes: ispF (EZ449_04555, A0A4V2MN64)
  4-CDP-2-C-methyl-D-erythritol 2-phosphate = 2-C-methyl-D-erythritol 2,4-cyclic diphosphate + CMP [RHEA:23864]
Step 5 of 6: (E)-4-hydroxy-3-methylbut-2-enyl-diphosphate synthase (flavodoxin) (EC 1.17.7.3); (E)-4-hydroxy-3-methylbut-2-enyl-diphosphate synthase (ferredoxin) (EC 1.17.7.1). Genes: ispG (EZ449_10735, A0A4R0P0R7)
  (2E)-4-hydroxy-3-methylbut-2-enyl diphosphate + oxidized [flavodoxin] + H2O + 2 H(+) = 2-C-methyl-D-erythritol 2,4-cyclic diphosphate + reduced [flavodoxin] [RHEA:43604]
  (2E)-4-hydroxy-3-methylbut-2-enyl diphosphate + 2 oxidized [2Fe-2S]-[ferredoxin] + H2O = 2-C-methyl-D-erythritol 2,4-cyclic diphosphate + 2 reduced [2Fe-2S]-[ferredoxin] + H(+) [RHEA:26119]
Step 6 of 6: 4-hydroxy-3-methylbut-2-enyl diphosphate reductase (EC 1.17.7.4). Genes: ispH (EZ449_16985, A0A4V2MM54)
  isopentenyl diphosphate + 2 oxidized [2Fe-2S]-[ferredoxin] + H2O = (2E)-4-hydroxy-3-methylbut-2-enyl diphosphate + 2 reduced [2Fe-2S]-[ferredoxin] + 2 H(+) [RHEA:24488]
  dimethylallyl diphosphate + 2 oxidized [2Fe-2S]-[ferredoxin] + H2O = (2E)-4-hydroxy-3-methylbut-2-enyl diphosphate + 2 reduced [2Fe-2S]-[ferredoxin] + 2 H(+) [RHEA:24825]
